Organism: Dermatobacter hominis Kera-3, genome GCF_020715685.1 (Actinomycetota); 11 of 21 orthologous groups of one pathway present.

- TufA, Translation elongation factor EF-Tu, a GTPase (COG0050): LH044_RS11055 (WP_227755646.1, 395 aa)
- Pth, Peptidyl-tRNA hydrolase (COG0193; EC 3.1.1.29): LH044_RS09185 (WP_227759729.1, 194 aa)
  an N-acyl-L-alpha-aminoacyl-tRNA + H2O = an N-acyl-L-amino acid + a tRNA + H(+)
- PrfA, Protein chain release factor RF1 (COG0216): LH044_RS06710 (WP_227759028.1, 359 aa)
- Efp, Translation elongation factor P (EF-P)/translation initiation factor 5A (eIF-5A) (COG0231): LH044_RS01310 (WP_227757993.1, 187 aa)
- Tsf, Translation elongation factor EF-Ts (COG0264): LH044_RS04855 (WP_227758668.1, 263 aa)
- InfC, Translation initiation factor IF-3 (COG0290): LH044_RS01470 (WP_309568861.1, 221 aa)
- InfA, Translation initiation factor IF-1 (COG0361): LH044_RS10920 (WP_227760098.1, 74 aa)
- FusA, Translation elongation factor EF-G, a GTPase (COG0480): LH044_RS11060 (WP_227755647.1, 698 aa)
- InfB, Translation initiation factor IF-2, a GTPase (COG0532): LH044_RS21880 (WP_304512040.1, 946 aa)
- PrfB, Protein chain release factor PrfB (COG1186): LH044_RS15340 (WP_227756459.1, 140 aa), LH044_RS20135 (WP_227757431.1, 371 aa)
- PrfC, Peptide chain release factor RF-3 (COG4108): LH044_RS12730 (WP_227755960.1, 529 aa)
Not found in this genome: SUI1 (COG0023), SUI2 (COG1093), GCD2 (COG1184), eRF1 (COG1503), GCD7 (COG1601), TIF6 (COG1976), EFB1 (COG2092), SelB (COG3276), TEF1 (COG5256), GCD11 (COG5257)

Pathway or system: Translation factors.
